A KEGG organism pathway
Organism: Tetrahymena thermophila (Eukaryotes > Protists > Alveolates > Ciliates)
The steps and any description are KEGG's general ones. This genome's genes are matched to them by orthology.

## Genes
TTHERM_00137610: SNF2 family amine-terminal protein [K11654; EC 5.6.2.-]
TTHERM_00388250: SNF2 family amine-terminal protein [K11654; EC 5.6.2.-]
TTHERM_000709589: DnaJ domain protein [K10752]
TTHERM_00688660: histone-binding protein RBBP4 or subunit C of Caf1 complex protein [K10752]
TTHERM_000647329: histone deacetylasehistone-like deacetylase family, classII protein [K06067; EC 3.5.1.98]
TTHERM_00502610: class I histone deacetylase family protein [K06067; EC 3.5.1.98]
TTHERM_00663829: class I histone deacetylase family protein [K06067; EC 3.5.1.98]
TTHERM_00663840: class I histone deacetylase family protein [K06067; EC 3.5.1.98]
TTHERM_00304150: SNF5/SMARCB 1/INI1 family protein [K11648]
TTHERM_00584840: SWIRM domain protein [K11649]
TTHERM_00925560: SWIB/MDM2 domain protein [K11650]
TTHERM_00190950: macronuclear actin [K05692]
TTHERM_00343570: SNF2 family amine-terminal domain protein [K11665; EC 5.6.2.-]
TTHERM_00535810: ubiquitin carboxyl-terminal hydrolase [K05610; EC 3.4.19.12]
TTHERM_00476820: holliday junction ATP-dependent DNA helicase RuvB [K04499; EC 5.6.2.4]
TTHERM_00046920: TBP-interacting DNA helicase [K11338; EC 5.6.2.3]
TTHERM_00133470: actin [K11672]
TTHERM_00311980: actin [K11673]
TTHERM_00239260: C2H2-type zinc-finger protein [K09201]
TTHERM_01546860: SNF2 family amine-terminal protein [K11661; EC 5.6.2.-]
TTHERM_00357110: animal DNA methyltransferase 1 SANT/myb-like domain protein, putative [K11324]
TTHERM_00561450: YEATS domain protein, putative [K11341]
TTHERM_00143660: histone H2A [K11251]
TTHERM_00316500: histone H2B.1 [K11251]
TTHERM_00790790: histone H2A [K11251]
TTHERM_01005190: actin [K11662]
TTHERM_01298590: HIT zinc finger protein [K11663]
TTHERM_00145730: MOZ/SAS family protein [K11304; EC 2.3.1.48]

Name of this pathway: ATP-dependent chromatin remodeling - Tetrahymena thermophila
KEGG pathway tet03082
Class: Genetic Information Processing > Chromosome
